Coenzyme metabolism > chlorophyll metabolism > chlorophyll biosynthesis > divinyl chlorophyllide-a 8-vinyl-reductase (DVR)
Sequoiadendron giganteum, MapMan bin assignment (PLAZA 5.0)

Identifier: 7.13.1.7
Parent bin: Coenzyme metabolism > chlorophyll metabolism > chlorophyll biosynthesis

Genes assigned to this bin (1):
- SEGI_20295
